Gut microbiome atlas model msp_1255: Pantothenate and CoA biosynthesis
Organism: unclassified Faecalibacterium (metagenomic species pangenome msp_1255)
12 reactions.
The model file names no subsystems; reactions are grouped by the subsystem or pathway that their identifiers have in BiGG, VMH, KEGG or MetaCyc, so a group may be only a fragment of its pathway.

reaction | equation | compartment | EC | gene rule | PMID
rxn00003: 2-Acetolactate pyruvate-lyase (carboxylating) | 2 Pyruvate + H+ => CO2 + ALCTT | cytosol | 2.2.1.6, 4.1.3.18 | - | -
rxn02186: 2,3-Dihydroxy-3-methylbutanoate:NADP+ oxidoreductase (isomerizing) | NADPH + H+ + ALCTT => NADP + 2,3-Dihydroxy-isovalerate | cytosol | 1.1.1.86 | - | -
rxn00898: 2,3-Dihydroxy-3-methylbutanoate hydro-lyase | 2,3-Dihydroxy-isovalerate => H2O + 3-Methyl-2-oxobutanoate | cytosol | 4.2.1.9 | - | -
rxn02128: ATP:pantothenate 4'-phosphotransferase | ATP + Pantetheine => ADP + Phosphopantetheine | cytosol | 2.7.1.33, 2.7.1.34 | - | -
rxn02175: ATP:pantetheine-4'-phosphate adenylyltransferase | ATP + Phosphopantetheine <=> PPi + Dephospho-CoA | cytosol | 2.7.7.3 | - | -
rxn00100: ATP:dephospho-CoA 3'-phosphotransferase | ATP + Dephospho-CoA => ADP + CoA | cytosol | 2.7.1.24 | - | -
rxn02176: Dephospho-CoA nucleotidohydrolase | H2O + Dephospho-CoA => AMP + Phosphopantetheine | cytosol | 3.6.1.9 | - | -
rxn03047: ATP:pantothenate 4'-phosphotransferase | ATP + N-Pantothenoylcysteine <=> ADP + (R)-4'-Phosphopantothenoyl-L-cysteine | cytosol | 2.7.1.33 | - | -
rxn02341: N-[(R)-4'-Phosphopantothenoyl]-L-cysteine carboxy-lyase | H+ + (R)-4'-Phosphopantothenoyl-L-cysteine => CO2 + Phosphopantetheine | cytosol | 4.1.1.36 | - | -
rxn06023: CoA:apo-[acyl-carrier-protein] pantetheinephosphotransferase | CoA + apo-ACP => Adenosine 3-5-bisphosphate + ACP | cytosol | 2.7.8.7 | - | -
rxn12510: ATP:pantothenate 4'-phosphotransferase | ATP + PAN => ADP + 4-phosphopantothenate | cytosol | 2.7.1.33 | - | -
rxn09177: phosphopantothenate-cysteine ligase | CTP + L-Cysteine + 4-phosphopantothenate => PPi + CMP + (R)-4'-Phosphopantothenoyl-L-cysteine | cytosol | 6.3.2.5 | - | -